Pathogenic Escherichia coli infection - Erwinia pyrifoliae DSM 12163
KEGG pathway epr05130
Organism: Erwinia pyrifoliae DSM 12163 (Prokaryotes > Bacteria > Enterobacteria > Erwinia)
Derived from the reference map by orthology, which does not show that the pathway is active here.
Class: Human Diseases > Infectious disease: bacterial

Enteropathogenic E. coli (EPEC) and enterohemorrhagic E. coli (EHEC) are closely related pathogenic strains of Escherichia coli. The hallmark of EPEC/EHEC infections is induction of attaching and effacing (A/E) lesions that damage intestinal epithelial cells. The capacity to form A/E lesions is encoded mainly by the locus of enterocyte effacement (LEE) pathogenicity island. Tir, Map, EspF, EspG are known LEE-encoded effector proteins secreted via the type III secretion system, which is also LEE-encoded, into the host cell. EPEC and EHEC Tir's link the extracellular bacterium to the cell cytoskeleton. Map and EspF are involved in mitochondrion membrane permeabilization. EspG interacts with tubulins and stimulates microtubule destabilization. LEE-encoded adhesin or intimin (Eae) is exported via the general secretory pathway to the periplasm, where it is inserted into the outer membrane. In addition to Tir, two potential host cell-carried intimin receptors, beta1 integrin (ITGB1) and nucleolin (NCL), have so far been identified. The distinguishing feature of EHEC is the elaboration of Shiga-like toxin (Stx). Stx cleaves ribosomal RNA, thereby disrupting protein synthesis and killing the intoxicated epithelial or endothelial cells.

Genes:
* gapA (EPYR_01755): glyceraldehyde-3-phosphate dehydrogenase A [K00134; EC 1.2.1.12]
* prgI (EPYR_02157): Type III secretion needle MxiH like [K03221]
* prgJ (EPYR_02158): Type III secretion system protein PrgJ [K22487]
